L-methionine biosynthesis via salvage pathway in Schistocephalus solidus

Class: Amino-acid biosynthesis. Proteins placed by automatic annotation (unreviewed entries).

Sub-pathway: S-methyl-5-thio-alpha-D-ribose 1-phosphate from S-methyl-5'-thioadenosine (phosphorylase route)
Step 1 of 1: S-methyl-5'-thioadenosine phosphorylase (EC 2.4.2.28). Genes: SSLN_LOCUS11079 (A0A183T3N1)
  S-methyl-5'-thioadenosine + phosphate = 5-(methylsulfanyl)-alpha-D-ribose 1-phosphate + adenine [RHEA:11852]
